A KEGG organism pathway
Organism: Podarcis muralis (common wall lizard) (Eukaryotes > Animals > Reptiles > Squamata)
Derived from the reference map by orthology, which does not show that the pathway is active here.

Reactions:
  2-Oxo-3-hydroxy-4-phosphobutanoate <=> O-Phospho-4-hydroxy-L-threonine. O-Phospho-4-hydroxy-L-threonine + 2-Oxoglutarate <=> 2-Oxo-3-hydroxy-4-phosphobutanoate + L-Glutamate (R05085, EC 2.6.1.52). Catalysed by phosphoserine aminotransferase: PSAT1 (114606402).
  Pyridoxine phosphate => Pyridoxal phosphate. Pyridoxine phosphate + Oxygen <=> Hydrogen peroxide + Pyridoxal phosphate (R00278, EC 1.4.3.5). Catalysed by pyridoxamine 5'-phosphate oxidase: PNPO (114581551).
  Pyridoxal => Pyridoxal phosphate. ATP + Pyridoxal <=> ADP + Pyridoxal phosphate (R00174, EC 2.7.1.35). Catalysed by pyridoxine kinase: PDXK (114596135).
  Pyridoxal phosphate => Pyridoxal. Pyridoxal phosphate + H2O <=> Pyridoxal + Orthophosphate (R00173, EC 3.1.3.74). Catalysed by pyridoxal phosphate phosphatase PHOSPHO2: PHOSPHO2 (114607202).
  Pyridoxal => 4-Pyridoxate. Pyridoxal + Oxygen + H2O <=> 4-Pyridoxate + Hydrogen peroxide (R01709, EC 1.2.3.1). Catalysed by aldehyde oxidase: 114607773, AOX1 (114607791).
  Pyridoxine <=> Pyridoxal. Pyridoxine + Oxygen <=> Pyridoxal + Hydrogen peroxide (R01711, EC 1.4.3.5). Catalysed by pyridoxamine 5'-phosphate oxidase: PNPO.
  Pyridoxine => Pyridoxine phosphate. ATP + Pyridoxine <=> ADP + Pyridoxine phosphate (R01909, EC 2.7.1.35). Catalysed by pyridoxine kinase: PDXK.
  Pyridoxine phosphate => Pyridoxine. Pyridoxine + Orthophosphate <=> Pyridoxine phosphate + H2O (R01911, EC 3.1.3.74). Catalysed by pyridoxal phosphate phosphatase PHOSPHO2: PHOSPHO2.
  Pyridoxamine phosphate => Pyridoxal phosphate. Pyridoxamine phosphate + H2O + Oxygen <=> Pyridoxal phosphate + Ammonia + Hydrogen peroxide (R00277, EC 1.4.3.5). Catalysed by pyridoxamine 5'-phosphate oxidase: PNPO.
  Pyridoxamine <=> Pyridoxal. Pyridoxamine + H2O + Oxygen <=> Pyridoxal + Ammonia + Hydrogen peroxide (R01710, EC 1.4.3.5). Catalysed by pyridoxamine 5'-phosphate oxidase: PNPO.
  Pyridoxamine => Pyridoxamine phosphate. ATP + Pyridoxamine <=> ADP + Pyridoxamine phosphate (R02493, EC 2.7.1.35). Catalysed by pyridoxine kinase: PDXK.
  Pyridoxamine phosphate => Pyridoxamine. Pyridoxamine + Orthophosphate <=> Pyridoxamine phosphate + H2O (R02494, EC 3.1.3.74). Catalysed by pyridoxal phosphate phosphatase PHOSPHO2: PHOSPHO2.

Name of this pathway: Vitamin B6 metabolism - Podarcis muralis (common wall lizard)
KEGG pathway pmua00750
Class: Metabolism > Metabolism of cofactors and vitamins
